# Sp_099080_miwo targets (part 1 of 2)

Organism: Spinacia oleracea
Source: PlantRegMap
Method: promoter scan with the factor's binding motif, no further support

Genes with the motif in their promoter (2803):
Sp_000060_dkjs, Sp_000071z4, Sp_000200_pdds, Sp_000240_schn, Sp_000310_xhgg, Sp_000500_gprt, Sp_000710_hroc, Sp_000760_grig, Sp_000790_mejd, Sp_001000_njyd, Sp_001050_oezp, Sp_001070_untf, Sp_001180_nkdz, Sp_001240_guga, Sp_001280_ojoj, Sp_001460_fxpa, Sp_001480_orut, Sp_001510_oaws, Sp_001520_mpcs, Sp_001580_rywu, Sp_001630_afnj, Sp_001730_mhfx, Sp_001800_annm, Sp_001860_ywti, Sp_001880_tswp,
Sp_001990_fnwo, Sp_002060_mady, Sp_002110_wyza, Sp_002260_zuye, Sp_002270_yfxi, Sp_002271z82, Sp_002530_gmhu, Sp_002550_kzsc, Sp_002680_uzsd, Sp_002740_jjup, Sp_002750_drop, Sp_002910_qcec, Sp_002940_zeny, Sp_003070_eeuh, Sp_003080_gigj, Sp_003150_enie, Sp_003160_gcdi, Sp_003410_jnqt, Sp_003441z109, Sp_003590_tmqe, Sp_003650_xgqp, Sp_003850_zqxs, Sp_003870_ondi, Sp_003900_zahq, Sp_004171z123,
Sp_004270_eaaq, Sp_004340_zdts, Sp_004370_hrut, Sp_004480_odzg, Sp_004481z150, Sp_004560_jwqj, Sp_004570_ukdg, Sp_004740_rktc, Sp_004780_rhsg, Sp_004790_euuk, Sp_004840_drgz, Sp_004850_pcqa, Sp_005050_qxtm, Sp_005140_fsrk, Sp_005240_emgd, Sp_005331z214, Sp_005331z215, Sp_005390_suxr, Sp_005430_sckz, Sp_005590_qdkx, Sp_005670_ocsh, Sp_005681z390, Sp_005710_gmkd, Sp_005760_gptu, Sp_005820_cnax,
Sp_005900_qdpg, Sp_006040_dhkx, Sp_006060_sazz, Sp_006070_kjke, Sp_006090_ffky, Sp_006110_ymje, Sp_006190_inxw, Sp_006610_cxoa, Sp_006710_ryth, Sp_006771z420, Sp_006820_cemk, Sp_006840_pgte, Sp_006880_jgjk, Sp_006940_gape, Sp_006970_ufdg, Sp_007050_hjyp, Sp_007290_psnh, Sp_007420_hgyd, Sp_007450_pnti, Sp_007490_tkyp, Sp_007500_zpkm, Sp_007530_rwpn, Sp_007721z450, Sp_007911z462, Sp_008000_cufa,
Sp_008050_retr, Sp_008080_dihy, Sp_008231z471, Sp_008380_hgif, Sp_008630_yozc, Sp_008670_dazg, Sp_009040_prxc, Sp_009270_ciun, Sp_009290_wckf, Sp_009340_ywik, Sp_009560_ghqx, Sp_009611z507, Sp_009760_xpro, Sp_009781z510, Sp_009900_gera, Sp_009921z518, Sp_009960_hwsh, Sp_010030_hiew, Sp_010040_zpge, Sp_010060_scjm, Sp_010191z532, Sp_010231z534, Sp_010231z535, Sp_010280_zstx, Sp_010291z536,
Sp_010330_sihs, Sp_010360_pdiy, Sp_010490_qsjs, Sp_010620_xtuc, Sp_010700_yous, Sp_010800_skmm, Sp_010881z564, Sp_010901z567, Sp_011000_iyuf, Sp_011310_nidt, Sp_011470_dfpk, Sp_011540_epwz, Sp_011570_rfcq, Sp_011620_mxpo, Sp_011790_cung, Sp_011830_fcwh, Sp_011850_cnun, Sp_011860_zezw, Sp_011880_oone, Sp_011950_yeck, Sp_012040_smmy, Sp_012230_fcqy, Sp_012410_srty, Sp_012420_kmmx, Sp_012500_nzgh,
Sp_012530_qgin, Sp_012560_pfam, Sp_012690_xymh, Sp_012750_pezj, Sp_012870_ikoo, Sp_012910_axjp, Sp_012950_qkpc, Sp_013020_ymfs, Sp_013050_egph, Sp_013110_ijtt, Sp_013140_grax, Sp_013190_amcq, Sp_013250_gtdq, Sp_013490_odcy, Sp_013520_aqcr, Sp_013550_jpmk, Sp_013670_zccf, Sp_013750_fmcn, Sp_013850_uwen, Sp_013970_qrte, Sp_014000_tkjs, Sp_014081z677, Sp_014100_oari, Sp_014130_txwx, Sp_014190_iank,
Sp_014320_npzf, Sp_014360_rqos, Sp_014380_pjhe, Sp_014460_ipsh, Sp_014510_yzxa, Sp_014520_omnk, Sp_014550_jyjj, Sp_014620_dsee, Sp_014640_yxce, Sp_014710_uwdh, Sp_014810_jwku, Sp_014950_gxnw, Sp_014960_fjjo, Sp_015040_ahyf, Sp_015330_cuci, Sp_015360_azij, Sp_015380_pgnn, Sp_015760_dsdq, Sp_015980_eppa, Sp_016050_cjng, Sp_016080_hnwk, Sp_016140_pfyh, Sp_016200_cini, Sp_016240_sttm, Sp_016260_qnqh,
Sp_016270_tsyq, Sp_016290_hnar, Sp_016370_gxgr, Sp_016400_ayfp, Sp_016430_rdfq, Sp_016450_fxnk, Sp_016660_ceze, Sp_016850_zcrq, Sp_016871z756, Sp_016920_yawm, Sp_017030_qigq, Sp_017040_jdwf, Sp_017050_iwkg, Sp_017070_nwdp, Sp_017190_pdgi, Sp_017200_ypep, Sp_017230_urmr, Sp_017350_frjx, Sp_017570_ahwt, Sp_017620_pjxq, Sp_017640_xqek, Sp_017970_rjnw, Sp_018020_ciyy, Sp_018091z786, Sp_018110_xsfc,
Sp_018191z793, Sp_018220_kayu, Sp_018260_rejh, Sp_018620_wkyp, Sp_018670_fhwx, Sp_018720_nauy, Sp_018870_tfgu, Sp_019131z826, Sp_019240_hqpd, Sp_019360_wfou, Sp_019381z830, Sp_019420_cqeg, Sp_019440_pykr, Sp_019460_yxju, Sp_019480_frcj, Sp_019610_fotx, Sp_019730_kspm, Sp_019760_gerr, Sp_020030_fqha, Sp_020380_qzez, Sp_020470_cigp, Sp_020600_stmi, Sp_020610_wxex, Sp_020720_qiwq, Sp_020770_nkeq,
Sp_020780_eawr, Sp_020820_yeau, Sp_020840_annc, Sp_020880_xhrf, Sp_020950_woqn, Sp_021430_ffoc, Sp_021530_yhpc, Sp_021550_mfzg, Sp_021680_hcjj, Sp_021760_hkng, Sp_021810_twdn, Sp_021860_ipha, Sp_021960_hxuk, Sp_022010_wkmf, Sp_022180_nann, Sp_022500_hamp, Sp_022550_cafe, Sp_022670_ycom, Sp_022680_tnpp, Sp_022740_yowa, Sp_022770_tjyx, Sp_022780_iqwn, Sp_022930_qmex, Sp_023070_nsgj, Sp_023090_ietn,
Sp_023100_dxyr, Sp_023140_ktnp, Sp_023170_ocqo, Sp_023200_cefu, Sp_023230_ypps, Sp_023260_tdrx, Sp_023420_kxuh, Sp_023430_ogqu, Sp_023470_arsq, Sp_023690_uuey, Sp_023710_rudc, Sp_023780_hksf, Sp_024060_mgtm, Sp_024070_ocmx, Sp_024180_dtpu, Sp_024280_ezyr, Sp_024380_ktrn, Sp_024460_gzph, Sp_024530_hine, Sp_024560_rwqn, Sp_024590_tkqx, Sp_024600_neaf, Sp_024610_ayxg, Sp_024700_azmj, Sp_024730_swoi,
Sp_024780_ydyr, Sp_024800_otga, Sp_024830_tazs, Sp_024880_etep, Sp_024910_nchh, Sp_025020_pqrk, Sp_025590_cqja, Sp_025630_hohj, Sp_025640_mdkp, Sp_025740_wpjg, Sp_025800_uqqw, Sp_025840_dwfz, Sp_025850_ngzk, Sp_025880_dxkt, Sp_025930_ifaw, Sp_025950_hykf, Sp_026060_iiet, Sp_026070_crae, Sp_026080_idgw, Sp_026110_ncmd, Sp_026150_fauw, Sp_026190_ejkk, Sp_026240_zxte, Sp_026350_tdhu, Sp_026460_kftk,
Sp_026500_dwis, Sp_026510_zxjd, Sp_026520_czde, Sp_026590_nrqz, Sp_026730_iwdz, Sp_026840_mryz, Sp_026850_toxj, Sp_026890_xcys, Sp_027051z1033, Sp_027130_ogme, Sp_027390_qqes, Sp_027420_osrn, Sp_027430_tqrj, Sp_027570_gwjx, Sp_027690_gdsm, Sp_027840_qkng, Sp_028150_psos, Sp_028170_tjnq, Sp_028180_arxd, Sp_028320_hmpg, Sp_028400_ouyi, Sp_028580_pgyy, Sp_028590_ntku, Sp_028620_fyij, Sp_028660_rzna,
Sp_028680_ntko, Sp_028751z1072, Sp_028790_fmar, Sp_028840_grae, Sp_028880_knhe, Sp_028920_sxkc, Sp_029070_yqfg, Sp_029171z1083, Sp_029180_czto, Sp_029211z1089, Sp_029340_jeez, Sp_029571z1102, Sp_029820_mnyw, Sp_029880_dcnm, Sp_030000_qwgp, Sp_030140_qjuy, Sp_030161z1116, Sp_030310_oduc, Sp_030400_drfo, Sp_030430_gtox, Sp_030510_hsxt, Sp_030540_nxcr, Sp_030551z1129, Sp_030710_cxsc, Sp_030830_ghtp,
Sp_030890_gomr, Sp_030990_oiop, Sp_031040_frad, Sp_031070_uhis, Sp_031080_ptfx, Sp_031120_wfop, Sp_031130_wcrp, Sp_031140_rmpq, Sp_031160_ogsa, Sp_031231z1151, Sp_031320_wiin, Sp_031500_eonj, Sp_031580_crgt, Sp_031591z1160, Sp_031800_hxrt, Sp_031810_ycqu, Sp_031950_xgzt, Sp_032000_tcct, Sp_032520_zjrj, Sp_032560_gdsc, Sp_032570_kzus, Sp_032610_ziis, Sp_032730_jqrg, Sp_032780_cscf, Sp_032940_odwm,
Sp_033050_msjj, Sp_033080_qtmw, Sp_033140_tpms, Sp_033220_tsqp, Sp_033270_jhzc, Sp_033290_fcxh, Sp_033420_xcju, Sp_033520_xpyw, Sp_033550_oqaz, Sp_033581z1209, Sp_033650_qdon, Sp_033690_nnii, Sp_033790_xwzy, Sp_033920_gspo, Sp_034020_nwzq, Sp_034090_dnua, Sp_034190_jkyw, Sp_034240_uaii, Sp_034410_wtrm, Sp_034460_traz, Sp_034540_cizf, Sp_034680_odjt, Sp_034711z1340, Sp_034830_mouq, Sp_034920_hsit,
Sp_034940_zgyt, Sp_035020_xejt, Sp_035040_tnti, Sp_035260_uoqm, Sp_035321z1361, Sp_035330_xauc, Sp_035390_xfuk, Sp_035410_auna, Sp_035440_payj, Sp_035470_jjrg, Sp_035621z1373, Sp_035671z1376, Sp_035800_nytq, Sp_035920_ydzz, Sp_036080_pzru, Sp_036100_twaa, Sp_036110_jeua, Sp_036460_gfdi, Sp_036510_mrfq, Sp_036540_sthw, Sp_036710_pmuw, Sp_036760_dzka, Sp_036861z1414, Sp_036880_sguj, Sp_036950_pnze,
Sp_037171z1426, Sp_037180_rmdo, Sp_037260_zuxt, Sp_037320_shdz, Sp_037360_khsw, Sp_037380_nifd, Sp_037490_isen, Sp_037491z1433, Sp_037500_eytm, Sp_037570_mocj, Sp_037680_fxrq, Sp_037700_fpmo, Sp_037720_oscd, Sp_037890_pjqd, Sp_037950_fnro, Sp_038050_rktw, Sp_038100_jzsh, Sp_038130_hwxt, Sp_038250_ifjz, Sp_038311z1456, Sp_038460_wqjk, Sp_038470_dfya, Sp_038650_mysj, Sp_038740_sosp, Sp_038820_uart,
Sp_038870_kznd, Sp_038960_deor, Sp_039141z1475, Sp_039161z1478, Sp_039280_mgox, Sp_039351z1490, Sp_039390_pxmq, Sp_039460_czds, Sp_039520_mnno, Sp_039640_dehz, Sp_039720_wfph, Sp_039750_xwnu, Sp_039790_dmuf, Sp_039810_uypy, Sp_039840_utkd, Sp_039870_pykx, Sp_039880_drqt, Sp_040040_yenz, Sp_040100_prfj, Sp_040120_nwge, Sp_040180_nkmx, Sp_040200_ewfm, Sp_040240_sefj, Sp_040250_geuu, Sp_040510_ijkc,
Sp_040550_seaa, Sp_040580_ehet, Sp_040860_qftf, Sp_040910_rhaa, Sp_040920_jwen, Sp_040960_rnnr, Sp_041040_pqdk, Sp_041120_iasz, Sp_041130_hpja, Sp_041240_dnat, Sp_041260_equt, Sp_041290_rxwp, Sp_041301z1538, Sp_041311z1549, Sp_041340_ysxz, Sp_041350_tsni, Sp_041470_muzn, Sp_041480_gfwg, Sp_041520_demd, Sp_041560_zjad, Sp_041580_xfhf, Sp_041630_atjw, Sp_041650_wnss, Sp_041740_gony, Sp_041840_eohx,
Sp_041870_qiji, Sp_041980_wkux, Sp_041990_oqyx, Sp_042150_uyuk, Sp_042210_agke, Sp_042290_ugjt, Sp_042320_ymep, Sp_042330_kiwa, Sp_042390_mzyr, Sp_042450_otdm, Sp_042500_ymxy, Sp_042590_rjko, Sp_042760_nuqz, Sp_042860_taxt, Sp_042890_gpmi, Sp_042940_knac, Sp_043020_rtxt, Sp_043021z1635, Sp_043040_jhuy, Sp_043071z1638, Sp_043130_iuan, Sp_043160_hyyi, Sp_043161z1639, Sp_043170_daqi, Sp_043190_gcix,
Sp_043350_cszz, Sp_043420_orwr, Sp_043441z1643, Sp_043450_qdgs, Sp_043680_jjwy, Sp_043780_hhqt, Sp_043870_yxkc, Sp_043980_wcsz, Sp_044110_ehgw, Sp_044360_nduj, Sp_044370_ewgi, Sp_044380_zest, Sp_044440_eciy, Sp_044490_tkyx, Sp_044540_hfxq, Sp_044600_yius, Sp_044610_aymr, Sp_044830_weky, Sp_044891z1685, Sp_044911z1687, Sp_045050_osjk, Sp_045080_nssr, Sp_045260_yzoj, Sp_045290_zmxd, Sp_045470_sewy,
Sp_045560_euqa, Sp_045720_aghg, Sp_045800_zxen, Sp_045830_nfiy, Sp_046010_azkm, Sp_046290_rsyt, Sp_046300_edek, Sp_046360_yneu, Sp_046370_fjuw, Sp_046500_wdjg, Sp_046800_qwck, Sp_046820_oeoa, Sp_046890_gqud, Sp_046950_fuoe, Sp_047170_guij, Sp_047220_sodq, Sp_047440_eyog, Sp_047500_iecr, Sp_047690_fnmy, Sp_047700_xinq, Sp_047710_kjdu, Sp_047740_fhuf, Sp_047870_duik, Sp_047890_hkyd, Sp_047900_wesn,
Sp_048040_kear, Sp_048111z1766, Sp_048150_hkqi, Sp_048210_diod, Sp_048230_nyuy, Sp_048250_sgmx, Sp_048320_gesn, Sp_048380_hyyk, Sp_048510_dmif, Sp_048530_fdrz, Sp_048720_kaoa, Sp_048780_kunr, Sp_048810_fgge, Sp_048880_mgwx, Sp_048960_fghi, Sp_048990_yact, Sp_049010_xxhz, Sp_049091z1795, Sp_049110_ixgn, Sp_049140_tjnh, Sp_049270_akpy, Sp_049340_pjyi, Sp_049350_sfqe, Sp_049450_ejkn, Sp_049460_edus,
Sp_049470_nacp, Sp_049491z1807, Sp_049600_xona, Sp_049670_iypg, Sp_049680_sfsr, Sp_049690_zrrk, Sp_049730_dsjn, Sp_049890_rmed, Sp_049930_tmqc, Sp_050001z1818, Sp_050020_jjqw, Sp_050060_angp, Sp_050080_djuw, Sp_050270_qxjg, Sp_050310_zopk, Sp_050470_ptpo, Sp_050480_pozw, Sp_050520_sfxp, Sp_050580_nnxz, Sp_050740_fgdz, Sp_050800_dhra, Sp_050860_jeit, Sp_050870_cctg, Sp_050940_odiu, Sp_050981z1853,
Sp_051051z1855, Sp_051110_ntqu, Sp_051180_zpwc, Sp_051280_khwf, Sp_051340_mgnn, Sp_051420_tmik, Sp_051610_ouqm, Sp_051630_ssst, Sp_051640_scnz, Sp_051651z1882, Sp_051780_hzfq, Sp_051840_gnna, Sp_052020_cumo, Sp_052050_ywuc, Sp_052080_tegj, Sp_052100_aouq, Sp_052180_skwk, Sp_052370_xpee, Sp_052390_ftsp, Sp_052511z1904, Sp_052530_udii, Sp_052540_fsgn, Sp_052560_pfxw, Sp_052630_emjn, Sp_052730_qyhg,
Sp_052740_quys, Sp_052751z1913, Sp_052760_aaox, Sp_052990_aahi, Sp_053150_pjzg, Sp_053310_uqhz, Sp_053390_ritr, Sp_053420_qzdw, Sp_053450_drfe, Sp_053490_wjnf, Sp_053690_wmww, Sp_053730_wjmd, Sp_053751z1953, Sp_053751z1954, Sp_053830_fwwg, Sp_053910_rszc, Sp_053970_rsnu, Sp_054000_qwps, Sp_054021z1959, Sp_054030_osfm, Sp_054110_adgq, Sp_054171z1965, Sp_054471z1982, Sp_054510_efkn, Sp_054520_ifso,
Sp_054721z1988, Sp_055110_wgxr, Sp_055130_psip, Sp_055410_nzfq, Sp_055730_rfdh, Sp_055750_ydqe, Sp_055820_oaod, Sp_055850_xqpd, Sp_056001z2021, Sp_056050_sikx, Sp_056100_sfym, Sp_056150_tfii, Sp_056250_iudq, Sp_056380_ozhy, Sp_056400_cpts, Sp_056490_wiuz, Sp_056610_yffq, Sp_056710_dzuy, Sp_056760_rown, Sp_056810_quiy, Sp_056870_hpzy, Sp_057080_zuji, Sp_057120_cdwn, Sp_057270_jteo, Sp_057310_emks,
Sp_057340_mrdx, Sp_057351z2075, Sp_057410_twgw, Sp_057590_cskf, Sp_057800_qntg, Sp_057850_zgnu, Sp_057900_hejj, Sp_057910_imqh, Sp_057930_cwtc, Sp_057940_ishg, Sp_057960_ppqz, Sp_058021z2099, Sp_058140_ioue, Sp_058151z2108, Sp_058190_utrs, Sp_058291z2112, Sp_058300_nrtp, Sp_058320_uqzm, Sp_058500_wnxa, Sp_058570_eszd, Sp_058600_crcc, Sp_058611z2121, Sp_058631z2122, Sp_058710_jezy, Sp_058720_rnuh,
Sp_058870_cadj, Sp_058880_sjkq, Sp_058920_trra, Sp_058930_craj, Sp_059000_ixei, Sp_059050_frdp, Sp_059270_wfco, Sp_059320_mnuj, Sp_059370_qgrm, Sp_059530_fpee, Sp_059590_fnyu, Sp_059640_wuom, Sp_059660_dijz, Sp_059720_rwhy, Sp_059780_wgek, Sp_059810_sftm, Sp_059880_coqn, Sp_059910_zgyy, Sp_059980_jtde, Sp_060030_zycu, Sp_060100_cdhf, Sp_060510_fhpd, Sp_060520_sjdg, Sp_060601z2172, Sp_060660_freg,
Sp_060670_jqsu, Sp_060680_phqp, Sp_060960_qsgy, Sp_061000_puiq, Sp_061230_uedu, Sp_061290_ewdn, Sp_061320_nafw, Sp_061390_dzrw, Sp_061490_hqzf, Sp_061500_erau, Sp_061520_hmkq, Sp_061530_pcaq, Sp_061600_geey, Sp_061821z2199, Sp_061830_kwsj, Sp_062140_ydya, Sp_062250_jjqg, Sp_062261z2215, Sp_062480_pdhs, Sp_062570_swkp, Sp_062611z2224, Sp_062701z2227, Sp_062711z2230, Sp_062780_spxw, Sp_062800_jhai,
Sp_062850_icuo, Sp_062980_qujh, Sp_062990_kkia, Sp_063050_ujup, Sp_063210_sixt, Sp_063250_pxnk, Sp_063480_wpxr, Sp_063500_msxo, Sp_063620_mmdt, Sp_063710_snry, Sp_063730_witz, Sp_063770_qjra, Sp_063830_utyj, Sp_063840_txwp, Sp_063891z2256, Sp_063900_gzke, Sp_063961z2266, Sp_064040_gwty, Sp_064170_aizt, Sp_064300_tyfs, Sp_064420_ekjt, Sp_064440_xhun, Sp_064480_hkrp, Sp_064580_nfhh, Sp_064880_zunm,
Sp_065100_ujja, Sp_065130_xsms, Sp_065200_mecj, Sp_065210_zdrs, Sp_065450_ggpy, Sp_065520_saug, Sp_065550_ojou, Sp_065630_mptu, Sp_065980_ejta, Sp_066060_piqn, Sp_066130_hyxt, Sp_066190_ewgc, Sp_066280_phhd, Sp_066370_tjcn, Sp_066490_dujg, Sp_066570_oipa, Sp_066580_wmtd, Sp_066650_apjk, Sp_066660_disg, Sp_066780_khjy, Sp_066920_dshk, Sp_067050_epra, Sp_067070_kpmd, Sp_067081z2360, Sp_067190_hhdz,
Sp_067240_jfun, Sp_067280_pgwp, Sp_067310_pfrs, Sp_067510_jhaa, Sp_067760_dkps, Sp_067950_ohjy, Sp_068070_suto, Sp_068190_aoiq, Sp_068300_djyy, Sp_068350_jkig, Sp_068371z2394, Sp_068481z2397, Sp_068500_rmfu, Sp_068710_aidp, Sp_068760_tkdd, Sp_068780_igim, Sp_068810_afdr, Sp_068920_foyf, Sp_069260_yrdh, Sp_069261z2418, Sp_069340_xtnk, Sp_069360_dhcc, Sp_069390_cpwt, Sp_069450_gcjf, Sp_069460_scyo,
Sp_069510_jphd, Sp_069570_qnxi, Sp_069690_gacu, Sp_069691z2425, Sp_069700_czqi, Sp_069731z2427, Sp_069820_fmse, Sp_069860_zqox, Sp_069940_xpeh, Sp_069970_emrs, Sp_069980_emke, Sp_070110_pujg, Sp_070150_suzc, Sp_070180_ifkz, Sp_070320_djmg, Sp_070380_scii, Sp_070410_afae, Sp_070490_szcx, Sp_070640_izrr, Sp_070710_afuq, Sp_070720_nzjr, Sp_070850_qire, Sp_071001z2466, Sp_071140_msry, Sp_071210_aukg,
Sp_071260_xgmn, Sp_071320_ekpp, Sp_071340_jgkg, Sp_071450_mpfn, Sp_071531z2489, Sp_071630_wtud, Sp_071660_rriz, Sp_071680_qcwx, Sp_071740_xzjf, Sp_071901z2510, Sp_071960_gkqx, Sp_071980_meee, Sp_072020_rukc, Sp_072050_qzmh, Sp_072070_ikmh, Sp_072091z2524, Sp_072170_qftt, Sp_072230_dtom, Sp_072260_mtgy, Sp_072390_urpi, Sp_072470_fsnp, Sp_072560_fdtc, Sp_072590_smpz, Sp_072600_eutt, Sp_072620_oksn,
Sp_072720_jmsa, Sp_072750_ujxs, Sp_072760_dhhi, Sp_072791z2543, Sp_072841z2544, Sp_072851z2548, Sp_072860_urpo, Sp_072880_myow, Sp_073110_knoh, Sp_073140_pupn, Sp_073270_hmaq, Sp_073430_uuws, Sp_073450_qsty, Sp_073460_dikm, Sp_073711z2575, Sp_073820_itxf, Sp_073890_nidq, Sp_073920_ncij, Sp_073980_gzfk, Sp_074000_sfue, Sp_074130_rary, Sp_074180_ieso, Sp_074340_fwha, Sp_074460_ynai, Sp_074470_emdn,
Sp_074490_tefy, Sp_074500_uxss, Sp_074550_dpkg, Sp_074560_mfgj, Sp_074630_ygho, Sp_074640_zhcu, Sp_074860_riru, Sp_074920_oegt, Sp_075040_ezac, Sp_075060_toda, Sp_075160_fxkd, Sp_075180_rzyq, Sp_075200_sdom, Sp_075310_opmu, Sp_075440_mero, Sp_075460_tkdn, Sp_075580_mpij, Sp_075701z2664, Sp_075720_wnni, Sp_075910_hqnf, Sp_075980_cnsx, Sp_076090_fdxa, Sp_076300_hztg, Sp_076310_tddd, Sp_076330_qksa,
Sp_076510_ytkf, Sp_076530_dxwz, Sp_076560_mxct, Sp_076800_fifo, Sp_076830_xupa, Sp_076880_acez, Sp_076900_spkg, Sp_077011z2679, Sp_077020_wgsx, Sp_077030_crpg, Sp_077090_sihd, Sp_077150_ssmf, Sp_077420_hpqe, Sp_077550_yisi, Sp_077690_ufcn, Sp_077770_ykzs, Sp_077840_zxaw, Sp_077850_qfeo, Sp_077871z2692, Sp_077960_ojhe, Sp_078040_jyde, Sp_078180_tunt, Sp_078190_gsrg, Sp_078310_quhr, Sp_078500_getw,
Sp_078600_pppd, Sp_078690_qrtz, Sp_078710_qmph, Sp_078720_pjwq, Sp_078840_ckjo, Sp_078890_ahzz, Sp_078970_qmii, Sp_079100_fopd, Sp_079130_sngj, Sp_079220_frkx, Sp_079250_zjpn, Sp_079361z2754, Sp_079540_wjks, Sp_079650_adqy, Sp_079721z2765, Sp_079760_trdd, Sp_079800_qifu, Sp_079840_xqus, Sp_079890_rfen, Sp_080210_sqai, Sp_080230_izdw, Sp_080360_wsmc, Sp_080430_kfpf, Sp_080470_kptp, Sp_080480_edmo,
Sp_080511z2796, Sp_080520_ofue, Sp_080560_hncm, Sp_080570_pjah, Sp_080630_ycdx, Sp_080660_egdm, Sp_080661z2811, Sp_080810_xohe, Sp_080861z2824, Sp_080930_sjof, Sp_080990_cdsz, Sp_081060_eoth, Sp_081150_szix, Sp_081160_ywjz, Sp_081230_shmg, Sp_081240_imxh, Sp_081280_ypiq, Sp_081281z2841, Sp_081340_gimh, Sp_081461z2848, Sp_081480_etxs, Sp_081521z2857, Sp_081540_acud, Sp_081750_ryox, Sp_081850_emgj,
Sp_081890_cdha, Sp_081900_gyfp, Sp_082050_unun, Sp_082170_noen, Sp_082190_udsy, Sp_082210_ppiw, Sp_082270_jasf, Sp_082290_jhgr, Sp_082520_uijj, Sp_082530_kscz, Sp_082540_rpzs, Sp_082600_rwun, Sp_082640_zijz, Sp_082670_gaee, Sp_082770_zfhh, Sp_082790_jhge, Sp_082860_ctsq, Sp_082910_koog, Sp_082931z2922, Sp_082970_tddx, Sp_083050_xnor, Sp_083150_odzd, Sp_083160_owmx, Sp_083200_gdha, Sp_083250_khdt,
Sp_083350_yipo, Sp_083600_yszm, Sp_083680_gwdy, Sp_083780_hzgz, Sp_083870_fzku, Sp_083890_ccxs, Sp_083920_qekq, Sp_083940_ggjo, Sp_084060_yiuy, Sp_084070_tqgn, Sp_084150_wstt, Sp_084180_ohuk, Sp_084320_cqpj, Sp_084350_ngjd, Sp_084420_okpf, Sp_084430_rydi, Sp_084610_zrdy, Sp_084700_jaut, Sp_084720_kpfu, Sp_084741z2998, Sp_084741z2999, Sp_084810_uyjr, Sp_084820_cqxg, Sp_085010_jwpw, Sp_085130_iaao,
Sp_085170_thaq, Sp_085280_uxwe, Sp_085320_zfxr, Sp_085390_raxs, Sp_085550_jxdn, Sp_085621z3030, Sp_085630_fshk, Sp_085710_ehhw, Sp_085750_fcty, Sp_085901z3045, Sp_085960_ktwy, Sp_086120_ytdf, Sp_086230_qnfc, Sp_086450_uasc, Sp_086741z3080, Sp_086820_syty, Sp_086890_iamo, Sp_087020_nsfh, Sp_087030_syex, Sp_087140_gzjq, Sp_087150_qgei, Sp_087151z3089, Sp_087210_kjps, Sp_087220_ogph, Sp_087240_sodh,
Sp_087280_zxro, Sp_087340_djmx, Sp_087380_rspm, Sp_087390_ewqd, Sp_087440_cndx, Sp_087500_yzpr, Sp_087690_iwxz, Sp_087781z3103, Sp_087860_czrg, Sp_087920_wdje, Sp_088050_sdin, Sp_088100_gseq, Sp_088130_qukj, Sp_088210_yejz, Sp_088420_mxka, Sp_088990_xmjc, Sp_089080_ymyx, Sp_089291z3140, Sp_089680_dkut, Sp_090140_nosy, Sp_090170_ztsd, Sp_090260_iazj, Sp_090320_qfne, Sp_090400_jcre, Sp_090571z3193,
Sp_090600_qecz, Sp_090891z3209, Sp_090960_gecp, Sp_091100_firh, Sp_091150_fcrd, Sp_091481z3242, Sp_091500_ezqg, Sp_091550_jjei, Sp_091640_aggo, Sp_091680_umyg, Sp_091850_ptre, Sp_091860_athj, Sp_091960_zwdt, Sp_091961z3252, Sp_092050_yuwu, Sp_092080_mhwt, Sp_092110_zeai, Sp_092120_rdqj, Sp_092260_chtu, Sp_092311z3289, Sp_092311z3292, Sp_092410_nkrm, Sp_092460_nocd, Sp_092470_aejq, Sp_092580_czen,
Sp_092670_yoxf, Sp_092700_ujtc, Sp_092710_uerk, Sp_093240_chfx, Sp_093280_zwku, Sp_093340_srfg, Sp_093420_mqwm, Sp_093680_mieu, Sp_093710_rjnc, Sp_093750_cooo, Sp_093760_hjzs, Sp_093780_xszf, Sp_093860_smfz, Sp_093890_mywa, Sp_093990_sont, Sp_094010_wprs, Sp_094050_htue, Sp_094120_ffny, Sp_094200_rgds, Sp_094281z3375, Sp_094380_xnrj, Sp_094430_hjkw, Sp_094450_sncr, Sp_094550_ywcg, Sp_094600_ngrt,
Sp_094610_rrzk, Sp_094780_wqks, Sp_094850_pxmm, Sp_094920_psfx, Sp_094980_igpg, Sp_095000_kdkq, Sp_095050_pozp, Sp_095090_twej, Sp_095130_iuwh, Sp_095200_hage, Sp_095270_tess, Sp_095550_khyq, Sp_095680_jawt, Sp_095730_rrsr, Sp_095840_iuti, Sp_095940_fqfc, Sp_096250_iyex, Sp_096350_ryko, Sp_096450_kzik, Sp_096510_dkox, Sp_096530_pomt, Sp_096551z3451, Sp_096590_qtin, Sp_096600_diuo, Sp_096690_esoh,
Sp_096730_kwcz, Sp_097040_pdrw, Sp_097050_rxdn, Sp_097430_xrfx, Sp_097580_kxgc, Sp_097590_megw, Sp_097620_cmja, Sp_097730_fhza, Sp_097750_nznd, Sp_097910_nesr, Sp_098100_aisp, Sp_098160_foey, Sp_098240_aish, Sp_098370_mugh, Sp_098390_amwk, Sp_098410_wsyo, Sp_098450_eccx, Sp_098580_jwkj, Sp_098620_uwzj, Sp_098651z3558, Sp_098830_ezag, Sp_098950_qrii, Sp_098970_smrq, Sp_099020_fahi, Sp_099090_wcrm,
Sp_099190_kdyt, Sp_099400_gtrk, Sp_099560_kdut, Sp_099590_hchz, Sp_099770_pdih, Sp_100000_qogx, Sp_100030_amoz, Sp_100170_rpdw, Sp_100180_dnaa, Sp_100210_htwt, Sp_100351z3622, Sp_100500_tdfn, Sp_100530_woqq, Sp_100560_fjjf, Sp_100570_zpjs, Sp_100580_qpds, Sp_100740_tugr, Sp_100781z3651, Sp_100850_icij, Sp_100920_mdgo, Sp_100950_defk, Sp_101040_qsjo, Sp_101091z3662, Sp_101160_mant, Sp_101191z3667,
Sp_101201z3668, Sp_101290_krrt, Sp_101330_nngz, Sp_101340_cdaw, Sp_101360_cwuq, Sp_101480_sqwo, Sp_101530_dkre, Sp_101550_awnk, Sp_101590_doje, Sp_101600_agoi, Sp_101640_kkds, Sp_101721z3684, Sp_101920_hmmn, Sp_102050_pgmd, Sp_102110_azez, Sp_102361z3707, Sp_102630_yygq, Sp_102751z3720, Sp_102770_jhqp, Sp_102800_xfex, Sp_102900_cxxq, Sp_103150_rsqr, Sp_103250_jwre, Sp_103290_pawi, Sp_103650_efhm,
Sp_103751z3760, Sp_103760_ntmw, Sp_103900_yegj, Sp_103920_hsds, Sp_103940_fyzt, Sp_104020_dmho, Sp_104060_pzio, Sp_104390_ruoy, Sp_104450_ytjt, Sp_104480_zfnu, Sp_104520_qipm, Sp_104640_ccrh, Sp_104650_qacu, Sp_104670_zjyi, Sp_104730_tqqk, Sp_104780_rkym, Sp_104920_qfgr, Sp_104921z3801, Sp_104930_ncyh, Sp_105050_qgjs, Sp_105101z3807, Sp_105171z3812, Sp_105310_rtnd, Sp_105480_fsuf, Sp_105570_ztwc,
Sp_105751z3830, Sp_106020_gccs, Sp_106060_rydh, Sp_106090_kkep, Sp_106230_danm, Sp_106280_aywm, Sp_106331z3844, Sp_106480_xuck, Sp_106580_dzhx, Sp_106840_iftm, Sp_106871z3868, Sp_106980_orri, Sp_106990_rpft, Sp_107040_oonn, Sp_107110_waor, Sp_107140_wido, Sp_107261z3940, Sp_107261z3944, Sp_107360_xjej, Sp_107680_ctwu, Sp_107790_doig, Sp_107830_fzhc, Sp_107910_hcjo, Sp_108111z4003, Sp_108120_yrqd,
Sp_108190_idho, Sp_108320_caqz, Sp_108331z4010, Sp_108390_txmc, Sp_108421z4013, Sp_108430_wwoc, Sp_108490_ugsa, Sp_108511z4021, Sp_108660_oqtj, Sp_108690_zzkh, Sp_108700_qnie, Sp_108730_gfsk, Sp_108800_ffzn, Sp_108900_orix, Sp_109150_fqkm, Sp_109230_xdys, Sp_109360_eroi, Sp_109510_fudr, Sp_109550_ftcg, Sp_109551z4075, Sp_109740_ghki, Sp_109750_krkr, Sp_109780_aygy, Sp_109840_wtzj, Sp_110000_kdpp,
Sp_110020_oqyg, Sp_110060_deax, Sp_110191z4104, Sp_110371z4112, Sp_110580_qepk, Sp_110630_ecew, Sp_110660_ynxy, Sp_110700_ijto, Sp_110780_syko, Sp_110820_omrs, Sp_110880_aptz, Sp_110900_ayoq, Sp_110970_xgdu, Sp_111060_ymdp, Sp_111130_haut, Sp_111250_yizu, Sp_111281z4179, Sp_111321z4188, Sp_111390_dnnq, Sp_111490_wmfi, Sp_111540_tund, Sp_111580_xngn, Sp_111640_tmsu, Sp_111660_oyae, Sp_111930_sntp,
Sp_111950_scfq, Sp_112120_yjqw, Sp_112170_uidn, Sp_112200_ngun, Sp_112210_cyhg, Sp_112260_mnmk, Sp_112271z4241, Sp_112380_ogiq, Sp_112480_owap, Sp_112571z4261, Sp_112571z4262, Sp_112880_awsp, Sp_113020_udyh, Sp_113191z4296, Sp_113200_cqda, Sp_113300_iifd, Sp_113310_ogmn, Sp_113330_kecn, Sp_113371z4307, Sp_113540_japs, Sp_113650_cdgo, Sp_113660_ymnm, Sp_113740_mqow, Sp_113750_gcft, Sp_113810_oahk
